AGORA2 Rubrobacter xylanophilus DSM 9941: Tyrosine metabolism
Organism: Rubrobacter xylanophilus DSM 9941
4 reactions and 5 genes.

1. 3-Hydroxyphenylacetate,NADH:oxygen oxidoreductase (3-hydroxylating), EC 1.14.13.3
   3-Hydroxyphenylacetate + H+ + NADH + O2 → (3,4-dihydroxyphenyl)acetate + H2O + NAD+  (cytosol)
   Genes: RXYL_RS17160

2. 4 carboxy 2 hydroxymuconate 6 semialdehyde dehydrogenase, EC 1.1.1.312
   5-Carboxymethyl-2-hydroxymuconate semialdehyde + H2O + NAD+ → 5-Carboxymethyl-2-hydroxymuconate + 2 H+ + NADH  (cytosol)
   Genes: RXYL_RS05270

3. 4-hydroxyphenylacetate,nadh[c]:oxygen oxidoreductase (3-hydroxylating), EC 1.14.13.3
   4-hydroxyphenylacetate + H+ + NADH + O2 → (3,4-dihydroxyphenyl)acetate + H2O + NAD+  (cytosol)
   Genes: RXYL_RS17160

4. Tyrosine Transaminase, EC 2.6.1.1, 2.6.1.5, 2.6.1.57, 2.6.1.9
   2-Oxoglutarate + L-tyrosine ⇌ 3-(4-hydroxyphenyl)pyruvate + L-glutamate  (cytosol)
   Genes: (RXYL_RS16565 or RXYL_RS00705) or (RXYL_RS03630 and RXYL_RS03630)

Genes: RXYL_RS17160, RXYL_RS05270, RXYL_RS16565, RXYL_RS00705, RXYL_RS03630